Adenosylcobalamin biosynthesis in Candidatus Thiodiazotropha endoloripes

Class: Cofactor biosynthesis. Proteins placed by automatic annotation (unreviewed entries).

Sub-pathway: cob(II)yrinate a,c-diamide from sirohydrochlorin (anaerobic route)
Step 10 of 10: cobyrinate a,c-diamide synthase (glutamine-hydrolyzing) (EC 6.3.5.11). Genes: cbiA (A3196_09375, A0A1E2UQX8)
  cob(II)yrinate + 2 L-glutamine + 2 ATP + 2 H2O = cob(II)yrinate a,c diamide + 2 L-glutamate + 2 ADP + 2 phosphate + 2 H(+) [RHEA:26289]

Sub-pathway: adenosylcobalamin from cob(II)yrinate a,c-diamide
Step 2 of 7: corrinoid adenosyltransferase (EC 2.5.1.17). Genes: A3196_09140 (A0A1E2UQE8)
  2 cob(II)yrinate a,c diamide + reduced [electron-transfer flavoprotein] + 2 ATP = 2 adenosylcob(III)yrinate a,c-diamide + 2 triphosphate + oxidized [electron-transfer flavoprotein] + 3 H(+) [RHEA:11528]
  2 cob(II)alamin + reduced [electron-transfer flavoprotein] + 2 ATP = 2 adenosylcob(III)alamin + 2 triphosphate + oxidized [electron-transfer flavoprotein] + 3 H(+) [RHEA:28671]

Sub-pathway: precorrin-2 from uroporphyrinogen III
Step 1 of 1: uroporphyrinogen-III C-methyltransferase (EC 2.1.1.107); precorrin-2 dehydrogenase (EC 1.3.1.76); sirohydrochlorin ferrochelatase (EC 4.99.1.4). Genes: cysG (A3196_08185, A0A1E2UQH0)
  uroporphyrinogen III + 2 S-adenosyl-L-methionine = precorrin-2 + 2 S-adenosyl-L-homocysteine + H(+) [RHEA:32459]
  precorrin-2 + NAD(+) = sirohydrochlorin + NADH + 2 H(+) [RHEA:15613]
  siroheme + 2 H(+) = sirohydrochlorin + Fe(2+) [RHEA:24360]

Not placed at a step:
Other members. Genes: A3196_01455 (A0A1E2ULX5)
